A KEGG organism pathway
Organism: Ereboglobus luteus (Prokaryotes > Bacteria > Verrucomicrobiota > Ereboglobus)
Genes are placed on KEGG's reference pathway by orthology. The organism may not use every step.

Reactions:
  L-Glutamate <=> Ammonia + 2-Oxoglutarate. L-Glutamate + NADP+ + H2O <=> 2-Oxoglutarate + Ammonia + NADPH + H+ (R00248, EC 1.4.1.4). Catalysed by glutamate dehydrogenase (NADP+): CKA38_01980.
  L-Glutamate => L-Glutamine. ATP + L-Glutamate + Ammonia <=> ADP + Orthophosphate + L-Glutamine (R00253, EC 6.3.1.2). Catalysed by glutamine synthetase: CKA38_09225.
  L-Glutamine => Ammonia + L-Glutamate. L-Glutamine + H2O <=> L-Glutamate + Ammonia (R00256, EC 6.3.5.5). Catalysed by carbamoyl-phosphate synthase large subunit: CKA38_02145.
  L-Glutamine => Carbamoyl phosphate. 2 ATP + L-Glutamine + HCO3- + H2O <=> 2 ADP + Orthophosphate + L-Glutamate + Carbamoyl phosphate (R00575, EC 6.3.5.5). Catalysed by carbamoyl-phosphate synthase large subunit: CKA38_02145.
  L-Glutamine => D-Glucosamine 6-phosphate. L-Glutamine + D-Fructose 6-phosphate <=> L-Glutamate + D-Glucosamine 6-phosphate (R00768, EC 2.6.1.16). Catalysed by glutamine---fructose-6-phosphate transaminase (isomerizing): glmS (CKA38_11620).
  L-Glutamine => 5-Phosphoribosylamine. 5-Phosphoribosylamine + Diphosphate + L-Glutamate <=> L-Glutamine + 5-Phospho-alpha-D-ribose 1-diphosphate + H2O (R01072, EC 2.4.2.14). Catalysed by amidophosphoribosyltransferase: CKA38_00315.
  Pyruvate => L-Alanine. L-Alanine + NAD+ + H2O <=> Pyruvate + Ammonia + NADH + H+ (R00396, EC 1.4.1.1). Catalysed by alanine dehydrogenase: ald (CKA38_11120).
  L-Aspartate <=> Oxaloacetate. L-Aspartate + 2-Oxoglutarate <=> Oxaloacetate + L-Glutamate (R00355, EC 2.6.1.1). Catalysed by aspartate aminotransferase: CKA38_14780.
  L-Aspartate => Oxaloacetate. L-Aspartate + H2O + Oxygen <=> Oxaloacetate + Ammonia + Hydrogen peroxide (R00357, EC 1.4.3.16). Catalysed by L-aspartate oxidase: CKA38_08520.
  L-Asparagine => L-Aspartate. L-Asparagine + H2O <=> L-Aspartate + Ammonia (R00485, EC 3.5.1.1). Catalysed by L-asparaginase: CKA38_02640.
  L-Aspartate => N6-(1,2-Dicarboxyethyl)-AMP. GTP + IMP + L-Aspartate <=> GDP + Orthophosphate + N6-(1,2-Dicarboxyethyl)-AMP (R01135, EC 6.3.4.4). Catalysed by adenylosuccinate synthase: CKA38_14970.
  N6-(1,2-Dicarboxyethyl)-AMP => Fumarate. N6-(1,2-Dicarboxyethyl)-AMP <=> Fumarate + AMP (R01083, EC 4.3.2.2). Catalysed by adenylosuccinate lyase: CKA38_04215.
  L-Aspartate => N-Carbamoyl-L-aspartate. Carbamoyl phosphate + L-Aspartate <=> Orthophosphate + N-Carbamoyl-L-aspartate (R01397, EC 2.1.3.2). Catalysed by aspartate carbamoyltransferase catalytic subunit: CKA38_10500.
  L-Aspartate => N-(L-Arginino)succinate. ATP + L-Citrulline + L-Aspartate <=> AMP + Diphosphate + N-(L-Arginino)succinate (R01954, EC 6.3.4.5). Catalysed by argininosuccinate synthase: CKA38_14415.
  N-(L-Arginino)succinate => Fumarate. N-(L-Arginino)succinate <=> Fumarate + L-Arginine (R01086, EC 4.3.2.1). Catalysed by argininosuccinate lyase: argH (CKA38_04450).

The pathway described above: Alanine, aspartate and glutamate metabolism - Ereboglobus luteus
KEGG pathway elut00250
Class: Metabolism > Amino acid metabolism
